jasmonic acid biosynthesis

Organism: Solanum lycopersicum
Source: LycoCyc Gramene table (computationally predicted pathway/genome database)
The source copy stores no step order; order and directions below are inferred from shared metabolites.

Identifier: PWY-735
Synonyms: jasmonate biosynthesis
Pathway class: Jasmonate Biosynthesis; Fatty Acid Derivative Biosynthesis
Evidence in the reference record: computational

Summary (from the reference record of this pathway):
Jasmonic acid (JA), its cyclic precursors and derivatives are collectively referred to as jasmonates (JAs). Jasmonates are important intracellular regulators mediating diverse developmental processes, such as seed germination, flower and fruit development, leaf abscission, and senescence [PMID 11607536]. In addition, jasmonates induce plant defense responses against a group of pathogens [PMID 10066616] and mechanical or herbivorous insect-driven wounding [PMID 1594598]. JA biosynthesis starts with the conversion of linolenate to 12-oxo-phytodienoate (OPDA) in the chloroplast, by sequential actions of lipoxygenase (LOX), allene oxide synthase (AOS) and allene oxide cyclase (AOC). OPDA once formed in the chloroplast needs to be transported into the peroxisome where it is reduced by OPDA reductase to give rise to 3-oxo-2(cis-2'-pentenyl)-cyclopentane-1-octanoate (OPC8). OPC8, in its CoA form, is converted to JA by shortening six carbons from the octanoate side chain via three cycles of beta oxidation. The final steps of JA synthesis is catalyzed by three core enzymes of the beta-oxidation cycle, acyl-CoA oxidase (ACX), multifunctional protein containing 2-trans-enoyl-CoA hydratase and 3-hydroxyacyl-CoA dehydrogenase activities, and 3-ketoacyl-CoA thiolase (KAT). JA biosynthesis is regulated at the transcriptional level. Strong correlation of gene expression of the Arabidopsis OPR3 (At2g06050) with 13-LOX (At1g72520, At1g17420), AOC (At3g25780), AOS (At5g42650) and OPCL1 (At1g20510) was reported in [PMID 16963437].

Reaction steps:
1. a phosphatidylcholine + H2O => a 2-lysophosphatidylcholine + α-linolenate (EC 3.1.1.4; RXN-1501)
   enzyme: phospholipase A2, encoded by SGN-U569316, SGN-U579136, SGN-U592709
   enzyme: phospholipase A, encoded by SGN-U594887, SGN-U585072
   enzyme: Cytosolic phospholipase A2 beta, encoded by SGN-U575141
2. dioxygen + α-linolenate => 13(S)-HPOTE (EC 1.13.11.12; RXN-1321)
   enzyme: lipoxygenase, encoded by SGN-U577893, SGN-U580560, SGN-U578028, SGN-U572041, SGN-U589935, SGN-U569257, SGN-U590203, SGN-U575218, SGN-U572040, SGN-U572039, SGN-U573911, SGN-U590664, SGN-U592025, SGN-U593249, SGN-U574294, SGN-U592471, SGN-U589931, SGN-U578891, SGN-U600601, SGN-U590948, SGN-U580498, SGN-U580325, SGN-U592535, SGN-U577188, SGN-U578300
3. 13(S)-HPOTE => H2O + (9Z,13S,15Z)-12,13-epoxyoctadeca-9,11,15-trienoate (EC 4.2.1.92; RXN1F-19)
   enzyme: allene oxide synthase, encoded by SGN-U576466, SGN-U566154, SGN-U573672, SGN-U585217, SGN-U573673, SGN-U576465, SGN-U566889, SGN-U585215, SGN-U566153, SGN-U585216, SGN-U600209
4. (9Z,13S,15Z)-12,13-epoxyoctadeca-9,11,15-trienoate => 12-oxo-cis-10,15-phytodienoate (EC 5.3.99.6; ALLENE-OXIDE-CYCLASE-RXN)
   enzyme: allene-oxide cyclase, encoded by SGN-U562649
5. H+ + NADPH + 12-oxo-cis-10,15-phytodienoate => NADP+ + 3-oxo-2-(cis-2'-pentenyl)-cyclopentane-1-octanoate (EC 1.3.1.42; 12-OXOPHYTODIENOATE-REDUCTASE-RXN)
   enzyme: 12-oxophytodienoate reductase, encoded by SGN-U566794, SGN-U587312, SGN-U566793, SGN-U579789, SGN-U576938
6. S-adenosyl-L-methionine + (-)-jasmonate => S-adenosyl-L-homocysteine + (-)-methyl jasmonate (EC 2.1.1.141; RXN1F-28)
   enzyme: Jasmonate O-methyltransferase, encoded by SGN-U569356, SGN-U572374
   enzyme: S-adenosyl L-methionine:jasmonic acid carboxyl methyltransferase, encoded by SGN-U570087

Genes (51): SGN-U569316, SGN-U579136, SGN-U592709, SGN-U594887, SGN-U585072, SGN-U575141, SGN-U577893, SGN-U580560, SGN-U578028, SGN-U572041, SGN-U589935, SGN-U569257, SGN-U590203, SGN-U575218, SGN-U572040, SGN-U572039, SGN-U573911, SGN-U590664, SGN-U592025, SGN-U593249, SGN-U574294, SGN-U592471, SGN-U589931, SGN-U578891, SGN-U600601, SGN-U590948, SGN-U580498, SGN-U580325, SGN-U592535, SGN-U577188, SGN-U578300, SGN-U576466, SGN-U566154, SGN-U573672, SGN-U585217, SGN-U573673, SGN-U576465, SGN-U566889, SGN-U585215, SGN-U566153, SGN-U585216, SGN-U600209, SGN-U562649, SGN-U566794, SGN-U587312, SGN-U566793, SGN-U579789, SGN-U576938, SGN-U569356, SGN-U572374, SGN-U570087
